L-histidine biosynthesis in Moesziomyces antarcticus

Class: Amino-acid biosynthesis. Proteins placed by automatic annotation (unreviewed entries).

Sub-pathway: L-histidine from 5-phospho-alpha-D-ribose 1-diphosphate
Step 1 of 9: ATP phosphoribosyltransferase (EC 2.4.2.17). Genes: PAN0_018d5616 (A0A081CL43)
  1-(5-phospho-beta-D-ribosyl)-ATP + diphosphate = 5-phospho-alpha-D-ribose 1-diphosphate + ATP [RHEA:18473]
Step 3 of 9: phosphoribosyl-AMP cyclohydrolase (EC 3.5.4.19); phosphoribosyl-ATP diphosphatase (EC 3.6.1.31); histidinol dehydrogenase (EC 1.1.1.23). Genes: PAN0_063d6540 (A0A081CNQ1)
  1-(5-phospho-beta-D-ribosyl)-5'-AMP + H2O = 1-(5-phospho-beta-D-ribosyl)-5-[(5-phospho-beta-D-ribosylamino)methylideneamino]imidazole-4-carboxamide [RHEA:20049]
  1-(5-phospho-beta-D-ribosyl)-ATP + H2O = 1-(5-phospho-beta-D-ribosyl)-5'-AMP + diphosphate + H(+) [RHEA:22828]
  L-histidinol + 2 NAD(+) + H2O = L-histidine + 2 NADH + 3 H(+) [RHEA:20641]
Step 4 of 9: 1-(5-phosphoribosyl)-5-[(5-phosphoribosylamino)methylideneamino]imidazole-4-carboxamide isomerase (EC 5.3.1.16). Genes: PAN0_019d5798 (A0A081CLM4), PSANT_06526 (A0A5C3FYD3)
  1-(5-phospho-beta-D-ribosyl)-5-[(5-phospho-beta-D-ribosylamino)methylideneamino]imidazole-4-carboxamide = 5-[(5-phospho-1-deoxy-D-ribulos-1-ylimino)methylamino]-1-(5-phospho-beta-D-ribosyl)imidazole-4-carboxamide [RHEA:15469]
Step 5 of 9: imidazole glycerol-phosphate synthase (EC 4.3.2.10); glutaminase (EC 3.5.1.2). Genes: PAN0_011c4389 (A0A081CHM1)
  5-[(5-phospho-1-deoxy-D-ribulos-1-ylimino)methylamino]-1-(5-phospho-beta-D-ribosyl)imidazole-4-carboxamide + L-glutamine = D-erythro-1-(imidazol-4-yl)glycerol 3-phosphate + 5-amino-1-(5-phospho-beta-D-ribosyl)imidazole-4-carboxamide + L-glutamate + H(+) [RHEA:24793]
  L-glutamine + H2O = L-glutamate + NH4(+) [RHEA:15889]
Step 6 of 9: imidazoleglycerol-phosphate dehydratase (EC 4.2.1.19). Genes: PSANT_01179 (A0A5C3FGF8)
  D-erythro-1-(imidazol-4-yl)glycerol 3-phosphate = 3-(imidazol-4-yl)-2-oxopropyl phosphate + H2O [RHEA:11040]
Step 8 of 9: histidinol-phosphatase (EC 3.1.3.15). Genes: PAN0_009d3698 (A0A081CFN5)
  L-histidinol phosphate + H2O = L-histidinol + phosphate [RHEA:14465]

Not placed at a step:
Other members. Genes: PSANT_04760 (A0A5C3FRK8), PSANT_04175 (A0A5C3FT16), PSANT_04631 (A0A5C3FT29), PSANT_06331 (A0A5C3FWN5)
